Burn wound healing
Organism: Equus caballus. WikiPathways WP5055.
This pathway was inferred from Homo sapiens pathway WP5055.gpml (WP5055_r122621) with a 83.0% conversion rate.
Classified as: fibroblast; keratinocyte; immune response pathway; myofibroblast cell; cell-extracellular matrix signaling pathway; endothelial cell

This pathway is part of a systematic review on currently known molecular players in burn wound healing in mammalians.

Interactions (the order is not curated; it follows the arrows of the diagram):
1. TGFB3 -> CNN2 RNA (dashed line)
2. TGFB2 -> CNN2 RNA (dashed line)
3. SFRP2 -> SNAI2 (dashed line)
4. SNAI2 -> BCL2 (dashed line)
5. TPT1 -> BCL2 (dashed line)
6. TPT1 -| BAX (dashed line)
7. TPT1 -| CASP3 (dashed line)
8. TPT1 -> hsa-miR-324-5p (dashed line)
9. hsa-miR-324-5p -| CDK16 (dashed line)
10. EGF stimulates TGFB1
11. TGFB1 -> CNN2 RNA (dashed line)
12. TGFB1 -> SMAD3 {P} (dashed line)
13. TGFB1 -> hsa-miR-181b (dashed line)
14. TGFB1 -> INHBA (dashed line)
15. TGFB1 -> SERPINH1 (dashed line)
16. TGFB1 -> MIR145 (dashed line)
17. TGFB1 -| MIR29B1
18. TGFB1 -> ACTA1 (dashed line)
19. TGFB1 -> COL1A1 (dashed line; PMID 27477081)
20. SMAD3 {P} -> FN1 RNA (dashed line)
21. SMAD3 {P} -> BRD4 (dashed line)
22. SMAD3 {P} -> TAGLN RNA (dashed line)
23. SMAD3 {P} -> Col1A1 RNA (dashed line)
24. BRD4 -> NOX4 (dashed line)
25. Col1A1 RNA is linked to COL1A1
26. COL1A1 is linked to COL1A1
27. hsa-miR-181b -| DCN
28. INHBA -> AKT1 {P} (dashed line)
29. AKT1 {P} -> COL1A1 (dashed line)
30. AKT1 {P} -> ACTA1 (dashed line)
31. SERPINH1 -> COL1A1 (dashed line)
32. MIR145 -| KLF4 (dashed line)
33. KLF4 -| ACTA1 (dashed line)
34. MIR29B1 -| SERPINH1 (dashed line)
35. MIR29B1 -| PECAM1 (dashed line)
36. MIR29B1 -| ACTA1
37. MIR29B1 -| COL1A1 (dashed line)
38. LGALS1 -> TGFB1 (dashed line)
39. HOTAIR RNA -| hsa-miR-126; hsa-miR-126 -| HOTAIR RNA
40. hsa-miR-126 -> VEGFA (dashed line)
41. hsa-miR-126 -> COL1A2 (dashed line)
42. hsa-miR-126 -| SCEL
43. hsa-miR-126 -> MMP9 (dashed line)
44. SCEL -| VEGFA
45. SCEL -| COL1A2
46. SCEL -| MMP9
47. XIST RNA -> COL1A1 (dashed line)
48. XIST RNA -| hsa-miR-29a
49. XIST RNA -> ACTA1 (dashed line)
50. XIST RNA -| hsa-miR-29b-3p
51. XIST RNA -> LIN28A (dashed line)
52. hsa-miR-29a -| VEGFA (dashed line)
53. hsa-miR-29a -| COL1A2 (dashed line)
54. hsa-miR-29a -| MMP7 (dashed line)
55. hsa-miR-29a -| JAG2 (dashed line)
56. hsa-miR-29a -| LIN28A
57. hsa-miR-29a -| NOTCH2 (dashed line)
58. hsa-miR-29a -| HCP5 RNA
59. hsa-miR-29a -| MIAT RNA
60. hsa-miR-29a -| GAS5 RNA
61. hsa-miR-29a -| LINC00338 RNA
62. LIN28A -> COL1A1 (dashed line)
63. LIN28A -> ACTA1 (dashed line)
64. hsa-miR-29b-3p -| COL1A1
65. hsa-miR-29b-3p -| ACTA1
66. FST -| INHBA (dashed line)
67. TNF -> NFKB1 (dashed line)
68. NFKB1 -> MIR29B1 (dashed line)
69. IL1B -> NFKB1 (dashed line)
70. IFNB1 -| KDR RNA (dashed line)
71. IFN-ALPHA2 -| ACTA1 (dashed line)
72. IFN-ALPHA2 -| KDR RNA (dashed line)
73. IFN-ALPHA2 -| CXCL12 (dashed line)
74. IFN-ALPHA2 -| CXCR4 (dashed line)
75. LPS -> CXCL12 (dashed line; PMID 22092795)
76. LPS binds TLR4
77. TLR4 -> MYD88 (dashed line)
78. TLR4 -> PGE2 (dashed line)
79. MYD88 -> CCL2 (dashed line)
80. MYD88 -> CXCL8 (dashed line)
81. MYD88 -> IL6 (dashed line)
82. HULC RNA -| COL1A1 (dashed line)
83. HULC RNA -| ACTA1 (dashed line)
84. HULC RNA -> MMP1 (dashed line)
85. HULC RNA -| MIR663B (dashed line)
86. HULC RNA -| TIMP1 (dashed line)
87. MIR663B -> TLR4 (dashed line)

Also drawn, without a connecting line: GROA; S10A9 (LOC100061663); FGFR2; hsa-miR-4485-3p; DCN; S100A6; FOXE1; FBN1; VIM RNA; CXCL14 RNA; S100A11; FILA; TNC; TPM3 RNA; ACHE; IL1A RNA; KRT6C; ELN; PFN1 RNA; eca-mir-29b (MIR29B); TNFAIP3 RNA; MMP28; SPARC RNA; ACHA7 (LOC100060521); TLR5 RNA; NFKBIZ RNA; MMP13 RNA; TLR6 RNA; NOD1 RNA; SFRP2; TLR7 RNA; ICAM1; TLR8 RNA; TLR1 RNA; FGFR4; CXCR2; FGFR3; MMP2; HEXD; SLUR1; TP53; NFKBIA RNA; Sulfate; TLR2 RNA; TLR3 RNA; TAGL; ACh; SERPINH1; TLR9 RNA; Col1a1b RNA; HMGB1; bsmA; ADAM12 RNA; NOD2 RNA; FGFR1; SNAI2; KRT222; Activin; IL15; F13A1; LY96 RNA; CASP3; TIMP2 RNA; AMBP; MMP3 RNA; PECAM1; CD248 RNA; HGF; TIMP1 RNA; MMP1 RNA; PDGFRB; CXCR4; CD3E; Cspg4

Genes and proteins (124): DCN, EGF, hsa-miR-4485-3p, CXCL14, TPM3, VIM, PFN1, SPARC, TLR4, CXCL8, IL6, CCL2, MYD88, hsa-miR-181b, LOC100060521, ACHE, hsa-miR-29a, GAS5, HCP5, MIAT, LINC00338, LIN28A, hsa-miR-29b-3p, XIST, hsa-miR-126, SCEL, VEGFA, COL1A2, MMP9, HOTAIR, TGFB2, CNN2, TGFB3, FST, COL1A1, INHBA, AKT1, CXCR4, CXCL12, SMAD3, BRD4, FN1, Col1A1, NOX4, TAGLN, IFN-ALPHA2, KLF4, MIR145, BCL2, SFRP2, SNAI2, IFNB1, KDR, PECAM1, ACTA1, SERPINH1, NFKB1, TGFB1, IL1B, MIR29B1, TNF, MIR29B, MMP13, FBN1, TNC, ELN, ICAM1, CXCR2, IL1A, TNFAIP3, NFKBIZ, NFKBIA, ADAM12, FOXE1, CD248, FILA, KRT6C, MMP28, MMP1, MMP3, TIMP1, TIMP2, MMP2, TLR1, TLR2, TLR3, TLR5, TLR6, TLR7, TLR8, TLR9, NOD1, NOD2, LY96, S100A6, LOC100061663, S100A11, HMGB1, CASP3, F13A1, FGFR1, FGFR2, FGFR3, FGFR4, CD3E, IL15, Col1a1b, HGF, CSPG4, PDGFRB, KRT222, TP53, HEXD, AMBP, NOTCH2, MMP7, JAG2, LGALS1, HULC, MIR663B, TPT1, BAX, CDK16, hsa-miR-324-5p

Metabolites: LPS, PGE2, ACh, Sulfate

Diagram labels: Upregulated Genes; Up-& Down- regulated Genes; Sequencing Data; Downregulated Genes
Notes on components:
- DCN: delayed expression
- INHBA: = Activin A = EDF
- Activin: Fibroblasts, Histiocytes, Endothelial cells, Lymphocytes
Literature for components:
- LPS: PMID 20945369, 22092795
- PGE2: PMID 20945369
- DCN: PMID 25837671
- EGF: PMID 11573241
- GROA: PMID 7485389
- hsa-miR-4485-3p: PMID 32104287
- CXCL14 RNA: PMID 32102389
- TPM3 RNA: PMID 15625461
- VIM RNA: PMID 15625461
- PFN1 RNA: PMID 15625461
- SPARC RNA: PMID 15625461
- TLR4: PMID 20945369, 34017408
- CXCL8: PMID 20945369, 16385346, 32102389
- IL6: PMID 20945369, 32102389
- CCL2: PMID 20945369
- MYD88: PMID 20945369
- hsa-miR-181b: PMID 25837671
- ACHA7 (LOC100060521): PMID 27648692
- ACHE: PMID 27648692
- hsa-miR-29a: PMID 28771809, 26794609
- GAS5 RNA: PMID 28771809
- HCP5 RNA: PMID 28771809
- MIAT RNA: PMID 28771809
- LINC00338 RNA: PMID 28771809
- LIN28A: PMID 28771809
- hsa-miR-29b-3p: PMID 31540582
- XIST RNA: PMID 31540582, 28771809
- hsa-miR-126: PMID 31974341
- SCEL: PMID 31974341
- VEGFA: PMID 31974341, 18597619, 26794609
- COL1A2: PMID 31974341, 26794609
- MMP9: PMID 31974341, 16984440
- HOTAIR RNA: PMID 31974341
- TGFB2: PMID 16217483
- CNN2 RNA: PMID 16217483
- TGFB3: PMID 16217483
- FST: PMID 17576240
- COL1A1: PMID 17576240, 31540582, 28771809, 15086769, 27477081
- INHBA: PMID 17576240
- AKT1 {P}: PMID 17576240
- CXCR4: PMID 22092795, 16385346
- CXCL12: PMID 22092795, 16385346
- SMAD3 {P}: PMID 28182006
- BRD4: PMID 28182006
- FN1 RNA: PMID 28182006, 32102389
- Col1A1 RNA: PMID 28182006
- NOX4: PMID 28182006
- TAGLN RNA: PMID 28182006
- IFN-ALPHA2: PMID 11685189, 18597619, 22092795
- KLF4: PMID 25876136
- MIR145: PMID 25876136
- BCL2: PMID 23226515, 34149889
- SFRP2: PMID 23226515
- SNAI2: PMID 23226515
- IFNB1: PMID 18597619
- KDR RNA: PMID 18597619
- PECAM1: PMID 27477081
- ACTA1: PMID 27477081, 11685189, 28182006, 25876136, 17576240, 31540582, 28771809, 10550323, 25998853, 22848228
- SERPINH1: PMID 27477081
- NFKB1: PMID 27477081
- TGFB1: PMID 27477081, 11685189, 25876136, 16217483, 17576240, 28182006, 25837671, 11573241, 32102389
- IL1B: PMID 27477081, 32102389
- MIR29B1: PMID 27477081
- TNF: PMID 27477081
- COL1A1: PMID 27477081
- eca-mir-29b (MIR29B): PMID 27477081
- MMP13 RNA: PMID 15086769
- FBN1: PMID 10550323
- TNC: PMID 10550323
- ELN: PMID 10550323
- ICAM1: PMID 7999272
- CXCR2: PMID 7485389
- TAGL: PMID 32102389
- IL1A RNA: PMID 32102389
- TNFAIP3 RNA: PMID 32102389
- NFKBIZ RNA: PMID 32102389
- NFKBIA RNA: PMID 32102389
- ADAM12 RNA: PMID 32102389
- FOXE1: PMID 32102389
- CD248 RNA: PMID 32102389
- FILA: PMID 958880
- KRT6C: PMID 958880
- MMP28: PMID 15953044
- MMP1 RNA: PMID 16984440
- MMP3 RNA: PMID 16984440
- TIMP1 RNA: PMID 16984440
- TIMP2 RNA: PMID 16984440
- MMP2: PMID 16984440
- TLR1 RNA: PMID 20945369
- TLR2 RNA: PMID 20945369
- TLR3 RNA: PMID 20945369
- TLR5 RNA: PMID 20945369
- TLR6 RNA: PMID 20945369
- TLR7 RNA: PMID 20945369
- TLR8 RNA: PMID 20945369
- TLR9 RNA: PMID 20945369
- NOD1 RNA: PMID 20945369
- NOD2 RNA: PMID 20945369
- LY96 RNA: PMID 20945369
- S100A6: PMID 27256813
- S10A9 (LOC100061663): PMID 27256813
- S100A11: PMID 27256813
- SLUR1: PMID 27648692
- ACh: PMID 27648692
- HMGB1: PMID 27648692
- CASP3: PMID 27648692
- PECAM1: PMID 18597619
- bsmA: PMID 25998853
- F13A1: PMID 25998853
- FGFR1: PMID 12373339
- FGFR2: PMID 12373339
- FGFR3: PMID 12373339
- FGFR4: PMID 12373339
- CD3E: PMID 10469310
- IL15: PMID 10469310
- Col1a1b RNA: PMID 15086769
- HGF: PMID 16621453
- CXCR4: PMID 16385346
- Cspg4: PMID 22848228
- PDGFRB: PMID 22848228
- KRT222: PMID 22848228
- TP53: PMID 15296246
- Activin: PMID 17644256
- Sulfate: PMID 2656805
- HEXD: PMID 2656805
- AMBP: PMID 2656805
- NOTCH2: PMID 26794609
- MMP7: PMID 26794609
- JAG2: PMID 26794609
- LGALS1: PMID 33073427
- HULC RNA: PMID 34017408
- MIR663B: PMID 34017408
- MMP1: PMID 34017408
- TIMP1: PMID 34017408
- TPT1: PMID 34149889
- BAX: PMID 34149889
- CASP3: PMID 34149889
- CDK16: PMID 34149889
- hsa-miR-324-5p: PMID 34017408
References:
- Wu J et al. (2004) Gene expression of early hypertrophic scar tissue screened by means of cDNA microarrays. J Trauma. PMID 15625461
- Holmes CJ et al. (2017) Burn Injury Alters Epidermal Cholinergic Mediators and Increases HMGB1 and Caspase 3 in Autologous Donor Skin and Burn Margin. Shock. PMID 27648692
- Castagnoli C et al. (1994) Similar ectopic expression of ICAM-1 and HLA class II molecules in hypertrophic scars following thermal injury. Burns. PMID 7999272
- Nanney LB et al. (1995) Distributions of melanoma growth stimulatory activity of growth-regulated gene and the interleukin-8 receptor B in human wound repair. Am J Pathol. PMID 7485389
- . PMID 12373339
- . PMID 15296246
- . PMID 15953044
- . PMID 2656805
- Ijaz T et al. (2017) Coordinate activities of BRD4 and CDK9 in the transcriptional elongation complex are required for TGFβ-induced Nox4 expression and myofibroblast transdifferentiation. Cell Death Dis. PMID 28182006
- Gras C et al. (2015) miR-145 Contributes to Hypertrophic Scarring of the Skin by Inducing Myofibroblast Activity. Mol Med. PMID 25876136
- Nedelec B et al. (2001) Myofibroblasts and apoptosis in human hypertrophic scars: the effect of interferon-alpha2b. Surgery. PMID 11685189
- Wang J et al. (2011) Toll-like receptors expressed by dermal fibroblasts contribute to hypertrophic scarring. J Cell Physiol. PMID 20945369
- Ali-Bahar M et al. (2004) Dermal fibroblasts from different layers of human skin are heterogeneous in expression of collagenase and types I and III procollagen mRNA. Wound Repair Regen. PMID 15086769
- Jiang B et al. (2020) Down-regulation of long non-coding RNA HOTAIR promotes angiogenesis via regulating miR-126/SCEL pathways in burn wound healing. Cell Death Dis. PMID 31974341
- Guo L et al. (2018) Role of XIST/miR-29a/LIN28A pathway in denatured dermis and human skin fibroblasts (HSFs) after thermal injury. J Cell Biochem. PMID 28771809
- Costa AM et al. (1999) Mechanical forces induce scar remodeling. Study in non-pressure-treated versus pressure-treated hypertrophic scars. Am J Pathol. PMID 10550323
- Hermanns-Lê T et al. (2015) Protomyofibroblast Pathway in Early Thermal Burn Healing. Skin Pharmacol Physiol. PMID 25998853
- Ghahary A et al. (2001) Keratinocyte differentiation inversely regulates the expression of involucrin and transforming growth factor beta1. J Cell Biochem. PMID 11573241
- Evdokiou A et al. (2020) Characterization of Burn Eschar Pericytes. J Clin Med. PMID 32102389
- Chen L et al. . PMID 23226515
- Cao W et al. (2019) LncRNA XIST promotes extracellular matrix synthesis, proliferation and migration by targeting miR-29b-3p/COL1A1 in human skin fibroblasts after thermal injury. Biol Res. PMID 31540582
- Colwell AS et al. (2005) Hypertrophic scar fibroblasts have increased connective tissue growth factor expression after transforming growth factor-beta stimulation. Plast Reconstr Surg. PMID 16217483
- Rong HT et al. (2020) Identification of differentially expressed miRNAs associated with thermal injury in epidermal stem cells based on RNA-sequencing. Exp Ther Med. PMID 32104287
- . PMID 34017408
- Zhou J et al. (2016) Protective role of microRNA-29a in denatured dermis and skin fibroblast cells after thermal injury. Biol Open. PMID 26794609
- . PMID 16621453
- Kwan P et al. (2015) MicroRNA 181b regulates decorin production by dermal fibroblasts and may be a potential therapy for hypertrophic scar. PLoS One. PMID 25837671
- Fumagalli M et al. (2007) Imbalance between activin A and follistatin drives postburn hypertrophic scar formation in human skin. Exp Dermatol. PMID 17576240
- . PMID 10469310
- Zhu Y et al. (2016) Overexpression of miR-29b reduces collagen biosynthesisby inhibiting heat shock protein 47 during skin wound healing. Transl Res. PMID 27477081
- Wang J et al. (2008) Improved scar in postburn patients following interferon-alpha2b treatment is associated with decreased angiogenesis mediated by vascular endothelial cell growth factor. J Interferon Cytokine Res. PMID 18597619
- . PMID 958880
- . PMID 17644256
- Chan RK et al. (2012) Development of a vascularized skin construct using adipose-derived stem cells from debrided burned skin. Stem Cells Int. PMID 22848228
- . PMID 27256813
- Avniel S et al. (2006) Involvement of the CXCL12/CXCR4 pathway in the recovery of skin following burns. J Invest Dermatol. PMID 16385346
- . PMID 33073427
- Ding J et al. . PMID 22092795
- . PMID 34149889
- Neely AN et al. (1997) Proteolytic activity in human burn wounds. Wound Repair Regen. PMID 16984440